EMBL GEMs Nocardia jiangxiensis NBRC 101359: Fatty Acid Metabolism
Organism: Nocardia jiangxiensis NBRC 101359
12 reactions and 9 genes.
The model file names no subsystems; reactions are grouped by the subsystem or pathway that their identifiers have in BiGG, VMH, KEGG or MetaCyc, so a group may be only a fragment of its pathway.

1. Palmitoyl CoA desaturase  n C160CoA   n C161CoA (DESAT16), EC 1.14.19.1
   H+ + NADPH + O2 + Palmitoyl-CoA (n-C16:0CoA) => 2 H2O + Hexadecenoyl-CoA (n-C16:1CoA) + NADP+  (cytosol)
   Genes: WP_040827301.1

2. Stearoyl CoA desaturase  n C180CoA   n C181CoA (DESAT18), EC 1.14.19.1
   H+ + NADPH + O2 + Stearoyl-CoA (n-C18:0CoA) => 2 H2O + NADP+ + Octadecenoyl-CoA (n-C18:1CoA)  (cytosol)
   Genes: WP_040818236.1 or WP_051193080.1

3. FAO10
   ATP + 9 CoA + 7 FAD + 8 H2O + 8 NAD+ + Octadecenoate (n-C18:1) => 9 Acetyl-CoA + AMP + 7 FADH2 + 8 H+ + 8 NADH + Diphosphate  (cytosol)
   Genes: WP_040817613.1 and WP_040817616.1 and WP_040828226.1 and WP_040832644.1

4. FAO11
   ATP + 8 CoA + 6 FAD + 7 H2O + Hexadecenoate (n-C16:1) + 7 NAD+ => 8 Acetyl-CoA + AMP + 6 FADH2 + 7 H+ + 7 NADH + Diphosphate  (cytosol)
   Genes: WP_040817613.1 and WP_040817616.1 and WP_040828226.1 and WP_040832644.1

5. Fatty acid synthase  n C140 (FAS140), EC 2.3.1.85
   Dodecanoate (n-C12:0) + 3 H+ + Malonyl-CoA + 2 NADPH => CO2 + CoA + H2O + 2 NADP+ + Tetradecanoate (n-C14:0)  (cytosol)
   Genes: WP_040828543.1

6. Fatty acid oxidation (tetradecanoate) (FAO1)
   ATP + 7 CoA + 6 FAD + 6 H2O + 6 NAD+ + Tetradecanoate (n-C14:0) => 7 Acetyl-CoA + AMP + 6 FADH2 + 6 H+ + 6 NADH + Diphosphate  (cytosol)
   Genes: WP_040817613.1 and WP_040817616.1 and WP_040828226.1 and WP_040832644.1

7. PLCD
   H2O + Phosphatidyl 1D myo inositol => 1,2-Diacyl-sn-glycerol (dihexadecanoyl, n-C16:0) + H+ + 1D-myo-Inositol 1-phosphate  (cytosol)
   Genes: WP_040821338.1

8. PLIPA1E160, EC 3.1.1.32
   H2O + Phosphatidylethanolamine (dihexadecanoyl, n-C16:0) => 2-Acyl-sn-glycero-3-phosphoethanolamine (n-C16:0) + H+ + Hexadecanoate (n-C16:0)  (cytosol)

9. Fatty acid oxidation (n-C16:0) (FAO2)
   ATP + 8 CoA + 7 FAD + 7 H2O + Hexadecanoate (n-C16:0) + 7 NAD+ => 8 Acetyl-CoA + AMP + 7 FADH2 + 7 H+ + 7 NADH + Diphosphate  (cytosol)
   Genes: WP_040817613.1 and WP_040817616.1 and WP_040828226.1 and WP_040832644.1

10. PLIPA1E180, EC 3.1.1.32
   H2O + Phosphatidylethanolamine (dioctadecanoyl, n-C18:0) => 2-Acyl-sn-glycero-3-phosphoethanolamine (n-C18:0) + H+ + Octadecanoate (n-C18:0)  (cytosol)

11. Fatty acid oxidation (octadecanoate) (FAO3)
   ATP + 9 CoA + 8 FAD + 8 H2O + 8 NAD+ + Octadecanoate (n-C18:0) => 9 Acetyl-CoA + AMP + 8 FADH2 + 8 H+ + 8 NADH + Diphosphate  (cytosol)
   Genes: WP_040817613.1 and WP_040817616.1 and WP_040828226.1 and WP_040832644.1

12. FAS200
   3 H+ + Malonyl-CoA + 2 NADPH + Octadecanoate (n-C18:0) => CO2 + CoA + H2O + 2 NADP+ + Arachidic acid  (cytosol)

Genes: WP_040827301.1, WP_040818236.1, WP_051193080.1, WP_040817613.1, WP_040817616.1, WP_040828226.1, WP_040832644.1, WP_040828543.1, WP_040821338.1